Organism: Williamwhitmania taraxaci. Proteins placed by automatic annotation (unreviewed entries).

Sub-pathway: ADP-L-glycero-beta-D-manno-heptose from D-glycero-beta-D-manno-heptose 7-phosphate
Step 4 of 4: ADP-glyceromanno-heptose 6-epimerase (EC 5.1.3.20). Genes: hldD (SAMN05216323_101252, A0A1G6HPV7)
  ADP-D-glycero-beta-D-manno-heptose = ADP-L-glycero-beta-D-manno-heptose [RHEA:17577]

Pathway: ADP-L-glycero-beta-D-manno-heptose biosynthesis (nucleotide-sugar biosynthesis) in Williamwhitmania taraxaci.
